Organism: Miscanthus sinensis
Source: MapMan bin assignment (PLAZA 5.0)

Genes assigned to this bin (2):
- Misin02G164600
- Misin01G173400

MapMan bin: Amino acid metabolism > biosynthesis > glutamate family > arginine and ornithine transporter
Identifier: 4.1.1.3
Parent bin: Amino acid metabolism > biosynthesis > glutamate family
